A KEGG organism pathway
Organism: Cystobacter fuscus (Prokaryotes > Bacteria > Myxococcota > Cystobacter)
Genes are placed on KEGG's reference pathway by orthology. The organism may not use every step.

Genes
- CYFUS_008269: poly(beta-D-mannuronate) O-acetylase [K19294]
- CYFUS_009009: poly(beta-D-mannuronate) O-acetylase [K19294]
- CYFUS_002535: transferase [K00640; EC 2.3.1.30]
- CYFUS_005639: serine acetyltransferase [K00640; EC 2.3.1.30]
- CYFUS_007386: serine acetyltransferase [K00640; EC 2.3.1.30]

Name of this pathway: Exopolysaccharide biosynthesis - Cystobacter fuscus
KEGG pathway cfus00543
Class: Metabolism > Glycan biosynthesis and metabolism
